Pentose phosphate pathway in Staphylococcus pragensis

Class: Carbohydrate degradation. Proteins placed by automatic annotation (unreviewed entries).

Sub-pathway: D-ribose 5-phosphate from D-ribulose 5-phosphate (non-oxidative stage)
Step 1 of 1: ribose-5-phosphate isomerase (EC 5.3.1.6). Genes: rpiA (E2558_06955, A0A4Z1BPA8)
  aldehydo-D-ribose 5-phosphate = D-ribulose 5-phosphate [RHEA:14657]

Sub-pathway: D-ribulose 5-phosphate from D-glucose 6-phosphate (oxidative stage)
Step 1 of 3: glucose-6-phosphate dehydrogenase (NADP(+)) (EC 1.1.1.49); glucose-6-phosphate dehydrogenase [NAD(P)(+)] (EC 1.1.1.363). Genes: zwf (E2558_12165, A0A4Z1B4H0), zwf (E2558_04095, A0A4Z1C971)
  D-glucose 6-phosphate + NADP(+) = 6-phospho-D-glucono-1,5-lactone + NADPH + H(+) [RHEA:15841]
Step 3 of 3: phosphogluconate dehydrogenase (NADP(+)-dependent, decarboxylating) (EC 1.1.1.44). Genes: gndA (E2558_12160, A0A4Z1AXM8), gndA (E2558_04120, A0A4Z1BB09)
  6-phospho-D-gluconate + NADP(+) = D-ribulose 5-phosphate + CO2 + NADPH [RHEA:10116]

Not placed at a step:
Member: transketolase (EC 2.2.1.1). Genes: tkt (E2558_03410, A0A4Z1BAP7)
  D-sedoheptulose 7-phosphate + D-glyceraldehyde 3-phosphate = aldehydo-D-ribose 5-phosphate + D-xylulose 5-phosphate [RHEA:10508]
